AGORA2 Vibrio fluvialis PG41: Glycerophospholipid metabolism (part 2 of 2)
Organism: Vibrio fluvialis PG41
213 reactions and 31 genes.

- CTP + H+ + 1,2-diisotetradecanoyl-sn-glycerol 3-phosphate (12-methyl-tridecanoyl, iso-C14) -> CDP-1,2-diisotetradecanoylglycerol (12-methyl-tridecanoyl, iso-C14) + Diphosphate in the cytosol. isotetradecanoyl-phosphatidate cytidylyltransferase (EC 2.7.7.41), encoded by g.210314.CDS.3413 or g.210314.CDS.562. MetaNetX MNXR80503.
- CDP-1,2-diisotetradecanoylglycerol (12-methyl-tridecanoyl, iso-C14) + Glycerol 3-phosphate -> CMP + H+ + Phosphatidylglycerophosphate (12-methyltridecanoyl, iso-C14) in the cytosol. isotetradecanoyl-CDPdiacylglycerolsn-glycerol-3-phosphate 3-phosphatidyltransferase (EC 2.7.8.5), encoded by g.210314.CDS.355 or g.210314.CDS.460. MetaNetX MNXR28718.
- H2O + Phosphatidylglycerophosphate (12-methyltridecanoyl, iso-C14) -> Phosphatidylglycerol (12-methyltridecanoyl, iso-C14) + phosphate in the cytosol. isotetradecanoyl-Phosphatidylglycerophosphate phosphohydrolase (EC 3.1.3.27), encoded by ((g.210314.CDS.3424)) or ((g.210314.CDS.2947)). MetaNetX MNXR28724.
- Glycerol 3-phosphate + H+ + fa3coa,Iso-C15:0 CoA Isopentadecanoyl-CoA -> 1-isopentadecanoyl-sn-glycerol 3-phosphate (13-methyl-tetradecanoyl, iso-C15) + CoA in the cytosol. isopentadecanoyl-glycerol-3-phosphate O-acyltransferase (EC 2.3.1.15), encoded by ((g.210314.CDS.4803)) or ((g.210314.CDS.2385) and (g.210314.CDS.2433)). MetaNetX MNXR28665.
- 1-isopentadecanoyl-sn-glycerol 3-phosphate (13-methyl-tetradecanoyl, iso-C15) + fa3coa,Iso-C15:0 CoA Isopentadecanoyl-CoA -> CoA + H+ + 1,2-diisopentadecanoyl-sn-glycerol 3-phosphate (13-methyl-tetradecanoyl, iso-C15) in the cytosol. isopentadecanoyl-1-acylglycerol-3-phosphate O-acyltransferase (EC 2.3.1.51), encoded by g.210314.CDS.4158 or g.210314.CDS.2636 or g.210314.CDS.208 or g.210314.CDS.2348. MetaNetX MNXR28674.
- CTP + H+ + 1,2-diisopentadecanoyl-sn-glycerol 3-phosphate (13-methyl-tetradecanoyl, iso-C15) -> CDP-1,2-diisopentadecanoylglycerol (13-methyl-tetradecanoyl, iso-C15) + Diphosphate in the cytosol. isopentadecanoyl-phosphatidate cytidylyltransferase (EC 2.7.7.41), encoded by g.210314.CDS.562 or g.210314.CDS.3413. MetaNetX MNXR80504.
- CDP-1,2-diisopentadecanoylglycerol (13-methyl-tetradecanoyl, iso-C15) + Glycerol 3-phosphate -> CMP + H+ + Phosphatidylglycerophosphate (13-methyltetradecanoyl, iso-C15) in the cytosol. isopentadecanoyl-CDPdiacylglycerolsn-glycerol-3-phosphate 3-phosphatidyltransferase (EC 2.7.8.5), encoded by g.210314.CDS.460 or g.210314.CDS.355. MetaNetX MNXR28719.
- H2O + Phosphatidylglycerophosphate (13-methyltetradecanoyl, iso-C15) -> Phosphatidylglycerol (13-methyltetradecanoyl, iso-C15) + phosphate in the cytosol. isopentadecanoyl-Phosphatidylglycerophosphate phosphohydrolase (EC 3.1.3.27), encoded by ((g.210314.CDS.3424)) or ((g.210314.CDS.2947)). MetaNetX MNXR28725.
- Glycerol 3-phosphate + H+ + fa6coa,Iso-C16:0 CoA Isohexadecanoyl-CoA -> 1-isohexadecanoyl-sn-glycerol 3-phosphate (14-methyl-pentadecanoyl, iso-C16) + CoA in the cytosol. isohexadecanoyl-glycerol-3-phosphate O-acyltransferase (EC 2.3.1.15), encoded by ((g.210314.CDS.4803)) or ((g.210314.CDS.2433) and (g.210314.CDS.2385)). MetaNetX MNXR28667.
- 1-isohexadecanoyl-sn-glycerol 3-phosphate (14-methyl-pentadecanoyl, iso-C16) + fa6coa,Iso-C16:0 CoA Isohexadecanoyl-CoA -> CoA + H+ + 1,2-diisohexadecanoyl-sn-glycerol 3-phosphate (14-methyl-pentadecanoyl, iso-C16) in the cytosol. isohexadecanoyl-1-acylglycerol-3-phosphate O-acyltransferase (EC 2.3.1.51), encoded by g.210314.CDS.2348 or g.210314.CDS.2636 or g.210314.CDS.4158 or g.210314.CDS.208. MetaNetX MNXR28676.
- CTP + H+ + 1,2-diisohexadecanoyl-sn-glycerol 3-phosphate (14-methyl-pentadecanoyl, iso-C16) -> CDP-1,2-diisohexadecanoylglycerol (14-methyl-pentadecanoyl, iso-C16) + Diphosphate in the cytosol. isohexadecanoyl-phosphatidate cytidylyltransferase (EC 2.7.7.41), encoded by g.210314.CDS.3413 or g.210314.CDS.562. MetaNetX MNXR80506.
- CDP-1,2-diisohexadecanoylglycerol (14-methyl-pentadecanoyl, iso-C16) + Glycerol 3-phosphate -> CMP + H+ + Phosphatidylglycerophosphate (14-methylpentadecanoyl, iso-C16) in the cytosol. isohexadecanoyl-CDPdiacylglycerolsn-glycerol-3-phosphate 3-phosphatidyltransferase (EC 2.7.8.5), encoded by g.210314.CDS.355 or g.210314.CDS.460. MetaNetX MNXR28721.
- H2O + Phosphatidylglycerophosphate (14-methylpentadecanoyl, iso-C16) -> Phosphatidylglycerol (14-methylpentadecanoyl, iso-C16) + phosphate in the cytosol. isohexadecanoyl-Phosphatidylglycerophosphate phosphohydrolase (EC 3.1.3.27), encoded by ((g.210314.CDS.3424)) or ((g.210314.CDS.2947)). MetaNetX MNXR28727.
- Glycerol 3-phosphate + fa11coa, Iso-C17:0 CoA Isoheptadecanoyl-CoA -> 1-isoheptadecanoyl-sn-glycerol 3-phosphate (15-methyl-hexadecanoyl, iso-C17) + CoA in the cytosol. isoheptadecanoyl-glycerol-3-phosphate O-acyltransferase (EC 2.3.1.15), encoded by ((g.210314.CDS.4803)) or ((g.210314.CDS.2385) and (g.210314.CDS.2433)). MetaNetX MNXR28662.
- 1-isoheptadecanoyl-sn-glycerol 3-phosphate (15-methyl-hexadecanoyl, iso-C17) + fa11coa, Iso-C17:0 CoA Isoheptadecanoyl-CoA -> CoA + 1,2-diisoheptadecanoyl-sn-glycerol 3-phosphate (15-methyl-hexadecanoyl, iso-C17) in the cytosol. isoheptadecanoyl-1-acylglycerol-3-phosphate O-acyltransferase (EC 2.3.1.51), encoded by g.210314.CDS.2348 or g.210314.CDS.208 or g.210314.CDS.4158 or g.210314.CDS.2636. MetaNetX MNXR28672.
- CTP + H+ + 1,2-diisoheptadecanoyl-sn-glycerol 3-phosphate (15-methyl-hexadecanoyl, iso-C17) -> CDP-1,2-diisoheptadecanoylglycerol (15-methyl-hexadecanoyl, iso-C17) + Diphosphate in the cytosol. isoheptadecanoyl-phosphatidate cytidylyltransferase (EC 2.7.7.41), encoded by g.210314.CDS.3413 or g.210314.CDS.562. MetaNetX MNXR80501.
- CDP-1,2-diisoheptadecanoylglycerol (15-methyl-hexadecanoyl, iso-C17) + Glycerol 3-phosphate -> CMP + H+ + Phosphatidylglycerophosphate (15-methyl-hexadecanoyl, iso-C17) in the cytosol. isoheptadecanoyl-CDPdiacylglycerolsn-glycerol-3-phosphate 3-phosphatidyltransferase (EC 2.7.8.5), encoded by g.210314.CDS.355 or g.210314.CDS.460. MetaNetX MNXR28716.
- H2O + Phosphatidylglycerophosphate (15-methyl-hexadecanoyl, iso-C17) -> Phosphatidylglycerol (15-methyl-hexadecanoyl, iso-C17) + phosphate in the cytosol. isoheptadecanoyl-Phosphatidylglycerophosphate phosphohydrolase (EC 3.1.3.27), encoded by ((g.210314.CDS.3424)) or ((g.210314.CDS.2947)). MetaNetX MNXR28722.
- CDP-1,2-diisoheptadecanoylglycerol (15-methyl-hexadecanoyl, iso-C17) + L-serine -> CMP + H+ + Phosphatidylserine (15-methyl-hexadecanoyl, iso-C17) in the cytosol. isoheptadecanoyl-CDPdiacylglycerol-serine O-phosphatidyltransferase (EC 2.7.8.8), no gene assigned. MetaNetX MNXR28683.
- H+ + Phosphatidylserine (15-methyl-hexadecanoyl, iso-C17) -> CO2 + Phosphatidylethanolamine (15-methyl-hexadecanoyl, iso-C17) in the cytosol. isoheptadecanoyl-phosphatidylserine decarboxylase (EC 4.1.1.65), encoded by g.210314.CDS.4642. MetaNetX MNXR28689.
- Glycerol 3-phosphate + NAD+ <-> Dihydroxyacetone phosphate + H+ + NADH in the cytosol. Glycerol-3-Phosphate Dehydrogenase (NAD) (EC 1.1.1.94), encoded by ((g.210314.CDS.1883)) or ((g.210314.CDS.1883)). MetaNetX MNXR2438.
- Glycerol 3-phosphate + NADP+ -> Dihydroxyacetone phosphate + H+ + NADPH in the cytosol. glycerol-3-phosphate dehydrogenase (NADP) (EC 1.1.1.94), encoded by ((g.210314.CDS.1883)) or ((g.210314.CDS.1883)). Rhea 11099; KEGG R00844; MetaNetX MNXR99877.
- Glycerol 3-phosphate + Ubiquinone-8 -> Dihydroxyacetone phosphate + Ubiquinol-8 in the cytosol. glycerol-3-phosphate dehydrogenase (ubiquinone-8) (EC 1.1.99.5), encoded by ((g.210314.CDS.696)) or ((g.210314.CDS.1138) and (g.210314.CDS.1647)). MetaNetX MNXR69074.
- Glycerol 3-phosphate + Menaquinone 8 -> Dihydroxyacetone phosphate + Menaquinol 8 in the cytosol. glycerol-3-phosphate dehydrogenase (menaquinone-8) (EC 1.1.99.5), encoded by ((g.210314.CDS.696)) or ((g.210314.CDS.1647) and (g.210314.CDS.1138)). MetaNetX MNXR26706.
- 2-Demethylmenaquinone 8 + Glycerol 3-phosphate -> 2-Demethylmenaquinol 8 + Dihydroxyacetone phosphate in the cytosol. glycerol-3-phosphate dehydrogenase (demethylmenaquinone-8) (EC 1.1.99.5), encoded by ((g.210314.CDS.696)) or ((g.210314.CDS.1138) and (g.210314.CDS.1647)). MetaNetX MNXR69075.
- FAD + Glycerol 3-phosphate -> Dihydroxyacetone phosphate + FADH2 in the cytosol. glycerol 3 phosphate dehydrogenase FAD irreversible, encoded by ((g.210314.CDS.1647)) or ((g.210314.CDS.696)) or ((g.210314.CDS.1138)).
- H2O + 1,2-dioctadec-11-enoyl-sn-glycerol 3-phosphate -> 1-octadec-11-enoyl-sn-glycerol 3-phosphate + H+ + octadecenoate (n-C18:1) in the cytosol. Phospholipase A2 (phosphatidate, n-C18:1) (EC 3.1.1.4), encoded by g.210314.CDS.1570. MetaNetX MNXR69749.
- 1-octadec-11-enoyl-sn-glycerol 3-phosphate + H2O -> Glycerol 3-phosphate + H+ + octadecenoate (n-C18:1) in the cytosol. Lysophospholipase L1 (2-acylglycerophosphotidate, n-C18:1) (EC 3.1.1.5), encoded by g.210314.CDS.4521. MetaNetX MNXR69337.
- H2O + Phosphatidylglycerol (dioctadecanoyl, n-C18:0) -> 1-Acyl-sn-glycero-3-phosphoglycerol (n-C18:0) + H+ + octadecanoate (n-C18:0) in the cytosol. Phospholipase A2 (phosphatidylglycerol, n-C18:0) (EC 3.1.1.4), encoded by g.210314.CDS.1570. MetaNetX MNXR94265.
- 1-Acyl-sn-glycero-3-phosphoglycerol (n-C18:0) + H2O -> Glycerophosphoglycerol + H+ + octadecanoate (n-C18:0) in the cytosol. Lysophospholipase L1 (2-acylglycerophosphoglycerol, n-C18:0) (EC 3.1.1.5), encoded by g.210314.CDS.4521. MetaNetX MNXR94202.
- CDP-1,2-dioctadecanoylglycerol + L-serine -> CMP + H+ + phosphatidylserine (dioctadecanoyl, n-C18:0) in the cytosol. Phosphatidylserine syntase (n-C18:0) (EC 2.7.8.8), no gene assigned. MetaNetX MNXR69817.
- H+ + phosphatidylserine (dioctadecanoyl, n-C18:0) -> CO2 + phosphatidylethanolamine (dioctadecanoyl, n-C18:0) in the cytosol. Phosphatidylserine decarboxylase (n-C18:0) (EC 4.1.1.65), encoded by g.210314.CDS.4642. MetaNetX MNXR69806.
- H2O + 1,2-dioctadecanoyl-sn-glycerol 3-phosphate -> 2-octadecanoyl-sn-glycerol 3-phosphate + octadecanoate (n-C18:0) in the cytosol. Phospholipase A1 (phosphatidate, n-C18:0) (EC 3.1.1.32), encoded by g.210314.CDS.1570. MetaNetX MNXR83916.
- 2-octadecanoyl-sn-glycerol 3-phosphate + H2O -> Glycerol 3-phosphate + 2 H+ + octadecanoate (n-C18:0) in the cytosol. Lysophospholipase L2 (2-acylglycerophosphotidate, n-C18:0) (EC 3.1.1.5), encoded by g.210314.CDS.4521. MetaNetX MNXR83225.
- H2O + 1,2-dioctadecanoyl-sn-glycerol 3-phosphate -> 1-octadecanoyl-sn-glycerol 3-phosphate + H+ + octadecanoate (n-C18:0) in the cytosol. Phospholipase A2 (phosphatidate, n-C18:0) (EC 3.1.1.4), encoded by g.210314.CDS.1570. MetaNetX MNXR83924.
- 1-octadecanoyl-sn-glycerol 3-phosphate + Octadecanoyl-ACP (n-C18:0ACP) -> acyl carrier protein + 1,2-dioctadecanoyl-sn-glycerol 3-phosphate in the cytosol. 1-octadecanoyl-sn-glycerol 3-phosphate O-acyltransferase (n-C18:0) (EC 2.3.1.51), encoded by g.210314.CDS.2348 or g.210314.CDS.208 or g.210314.CDS.2636 or g.210314.CDS.4158. MetaNetX MNXR81586.
- 1-octadecanoyl-sn-glycerol 3-phosphate + H2O -> Glycerol 3-phosphate + H+ + octadecanoate (n-C18:0) in the cytosol. Lysophospholipase L1 (2-acylglycerophosphotidate, n-C18:0) (EC 3.1.1.5), encoded by g.210314.CDS.4521. MetaNetX MNXR69336.
- H2O + 1,2-dihexadec-9-enoyl-sn-glycerol 3-phosphate -> 1-hexadec-9-enoyl-sn-glycerol 3-phosphate + H+ + Hexadecenoate (n-C16:1) in the cytosol. Phospholipase A2 (phosphatidate, n-C16:1) (EC 3.1.1.4), encoded by g.210314.CDS.1570. MetaNetX MNXR80403.
- 1-hexadec-9-enoyl-sn-glycerol 3-phosphate + H2O -> Glycerol 3-phosphate + H+ + Hexadecenoate (n-C16:1) in the cytosol. Lysophospholipase L1 (2-acylglycerophosphotidate, n-C16:1) (EC 3.1.1.5), encoded by g.210314.CDS.4521. MetaNetX MNXR80380.
- H2O + 1,2-dihexadecanoyl-sn-glycerol 3-phosphate -> 1-hexadecanoyl-sn-glycerol 3-phosphate + H+ + Hexadecanoate (n-C16:0) in the cytosol. Phospholipase A2 (phosphatidate, n-C16:0) (EC 3.1.1.4), encoded by g.210314.CDS.1570. MetaNetX MNXR83923.
- 1-hexadecanoyl-sn-glycerol 3-phosphate + Palmitoyl-ACP (n-C16:0ACP) -> acyl carrier protein + 1,2-dihexadecanoyl-sn-glycerol 3-phosphate in the cytosol. 1-hexadecanoyl-sn-glycerol 3-phosphate O-acyltransferase (n-C16:0) (EC 2.3.1.51), encoded by g.210314.CDS.208 or g.210314.CDS.4158 or g.210314.CDS.2636 or g.210314.CDS.2348. MetaNetX MNXR81583.
- 1-hexadecanoyl-sn-glycerol 3-phosphate + H2O -> Glycerol 3-phosphate + H+ + Hexadecanoate (n-C16:0) in the cytosol. Lysophospholipase L1 (2-acylglycerophosphotidate, n-C16:0) (EC 3.1.1.5), encoded by g.210314.CDS.4521. MetaNetX MNXR69334.
- H2O + 1,2-ditetradec-7-enoyl-sn-glycerol 3-phosphate -> 1-tetradec-7-enoyl-sn-glycerol 3-phosphate + H+ + tetradecenoate (n-C14:1) in the cytosol. Phospholipase A2 (phosphatidate, n-C14:1) (EC 3.1.1.4), encoded by g.210314.CDS.1570. MetaNetX MNXR69745.
- 1-tetradec-7-enoyl-sn-glycerol 3-phosphate + H2O -> Glycerol 3-phosphate + H+ + tetradecenoate (n-C14:1) in the cytosol. Lysophospholipase L1 (2-acylglycerophosphotidate, n-C14:1) (EC 3.1.1.5), encoded by g.210314.CDS.4521. MetaNetX MNXR69333.
- H2O + 1,2-ditetradecanoyl-sn-glycerol 3-phosphate -> 1-tetradecanoyl-sn-glycerol 3-phosphate + H+ + tetradecanoate (n-C14:0) in the cytosol. Phospholipase A2 (phosphatidate, n-C14:0) (EC 3.1.1.4), encoded by g.210314.CDS.1570. MetaNetX MNXR83922.
- 1-tetradecanoyl-sn-glycerol 3-phosphate + H2O -> Glycerol 3-phosphate + H+ + tetradecanoate (n-C14:0) in the cytosol. Lysophospholipase L1 (2-acylglycerophosphotidate, n-C14:0) (EC 3.1.1.5), encoded by g.210314.CDS.4521. MetaNetX MNXR3270.
- H2O + Phosphatidylglycerol (didodecanoyl, n-C12:0) -> 1-Acyl-sn-glycero-3-phosphoglycerol (n-C12:0) + laurate + H+ in the cytosol. Phospholipase A2 (phosphatidylglycerol, n-C12:0) (EC 3.1.1.4), encoded by g.210314.CDS.1570. MetaNetX MNXR94260.
- 1-Acyl-sn-glycero-3-phosphoglycerol (n-C12:0) + H2O -> laurate + Glycerophosphoglycerol + H+ in the cytosol. Lysophospholipase L1 (2-acylglycerophosphoglycerol, n-C12:0) (EC 3.1.1.5), encoded by g.210314.CDS.4521. MetaNetX MNXR94197.
- H2O + 1,2-didodecanoyl-sn-glycerol 3-phosphate -> 2-dodecanoyl-sn-glycerol 3-phosphate + laurate in the cytosol. Phospholipase A1 (phosphatidate, n-C12:0) (EC 3.1.1.32), encoded by g.210314.CDS.1570. MetaNetX MNXR69721.
- 2-dodecanoyl-sn-glycerol 3-phosphate + H2O -> laurate + Glycerol 3-phosphate + 2 H+ in the cytosol. Lysophospholipase L2 (2-acylglycerophosphotidate, n-C12:0) (EC 3.1.1.5), encoded by g.210314.CDS.4521. MetaNetX MNXR69347.
- H2O + 1,2-didodecanoyl-sn-glycerol 3-phosphate -> 1-acyl-sn-glycerol 3-phosphate(2-) + laurate + H+ in the cytosol. Phospholipase A2 (phosphatidate, n-C12:0) (EC 3.1.1.4), encoded by g.210314.CDS.1570. MetaNetX MNXR69743.
- 1-acyl-sn-glycerol 3-phosphate(2-) + H2O -> laurate + Glycerol 3-phosphate + H+ in the cytosol. Lysophospholipase L1 (2-acylglycerophosphotidate, n-C12:0) (EC 3.1.1.5), encoded by g.210314.CDS.4521. MetaNetX MNXR3269.
- H2O + Phosphatidylglycerol (ditetradecanoyl, n-C14:0) -> 2-Acyl-sn-glycero-3-phosphoglycerol (n-C14:0) + H+ + tetradecanoate (n-C14:0) in the cytosol. Phospholipase A1 (phosphatidylglycerol, n-C14:0) (EC 3.1.1.32), encoded by g.210314.CDS.1570. MetaNetX MNXR94250.
- 2-Acyl-sn-glycero-3-phosphoglycerol (n-C14:0) + H2O -> Glycerophosphoglycerol + H+ + tetradecanoate (n-C14:0) in the cytosol. Lysophospholipase L2 (2-acylglycerophosphoglycerol, n-C14:0) (EC 3.1.1.5), encoded by g.210314.CDS.4521. MetaNetX MNXR94222.
- H2O + Phosphatidylglycerol (ditetradecanoyl, n-C14:0) -> 1-Acyl-sn-glycero-3-phosphoglycerol (n-C14:0) + H+ + tetradecanoate (n-C14:0) in the cytosol. Phospholipase A2 (phosphatidylglycerol, n-C14:0) (EC 3.1.1.4), encoded by g.210314.CDS.1570. MetaNetX MNXR94261.
- 1-Acyl-sn-glycero-3-phosphoglycerol (n-C14:0) + H2O -> Glycerophosphoglycerol + H+ + tetradecanoate (n-C14:0) in the cytosol. Lysophospholipase L1 (2-acylglycerophosphoglycerol, n-C14:0) (EC 3.1.1.5), encoded by g.210314.CDS.4521. MetaNetX MNXR94198.
- 1,2-Diacyl-sn-glycerol (didodecanoyl, n-C12:0) + ATP -> ADP + H+ + 1,2-didodecanoyl-sn-glycerol 3-phosphate in the cytosol. diacylglycerol kinase (n-C12:0) (EC 2.7.1.107), encoded by g.210314.CDS.3579 or g.210314.CDS.4582 or g.210314.CDS.2304 or g.210314.CDS.4024. MetaNetX MNXR94179.
- 1,2-Diacyl-sn-glycerol (ditetradecanoyl, n-C14:0) + ATP -> ADP + H+ + 1,2-ditetradecanoyl-sn-glycerol 3-phosphate in the cytosol. diacylglycerol kinase (n-C14:0) (EC 2.7.1.107), encoded by g.210314.CDS.2304 or g.210314.CDS.4024 or g.210314.CDS.3579 or g.210314.CDS.4582. MetaNetX MNXR94180.
- 1,2-Diacyl-sn-glycerol (ditetradec-7-enoyl, n-C14:1) + ATP -> ADP + H+ + 1,2-ditetradec-7-enoyl-sn-glycerol 3-phosphate in the cytosol. diacylglycerol kinase (n-C14:1) (EC 2.7.1.107), encoded by g.210314.CDS.4024 or g.210314.CDS.2304 or g.210314.CDS.3579 or g.210314.CDS.4582. MetaNetX MNXR94181.
- 1,2-Diacyl-sn-glycerol (dihexadecanoyl, n-C16:0) + ATP -> ADP + H+ + 1,2-dihexadecanoyl-sn-glycerol 3-phosphate in the cytosol. diacylglycerol kinase (n-C16:0) (EC 2.7.1.107), encoded by g.210314.CDS.4582 or g.210314.CDS.3579 or g.210314.CDS.4024 or g.210314.CDS.2304. MetaNetX MNXR82117.
- 1,2-Diacyl-sn-glycerol (dihexadec-9-enoyl, n-C16:1) + ATP -> ADP + H+ + 1,2-dihexadec-9-enoyl-sn-glycerol 3-phosphate in the cytosol. diacylglycerol kinase (n-C16:1) (EC 2.7.1.107), encoded by g.210314.CDS.2304 or g.210314.CDS.4024 or g.210314.CDS.3579 or g.210314.CDS.4582. MetaNetX MNXR94182.
- 1,2-Diacyl-sn-glycerol (dioctadecanoyl, n-C18:0) + ATP -> ADP + H+ + 1,2-dioctadecanoyl-sn-glycerol 3-phosphate in the cytosol. diacylglycerol kinase (n-C18:0) (EC 2.7.1.107), encoded by g.210314.CDS.3579 or g.210314.CDS.4582 or g.210314.CDS.4024 or g.210314.CDS.2304. MetaNetX MNXR94183.
- 1,2-Diacyl-sn-glycerol (dioctadec-11-enoyl, n-C18:1) + ATP -> ADP + H+ + 1,2-dioctadec-11-enoyl-sn-glycerol 3-phosphate in the cytosol. diacylglycerol kinase (n-C18:1) (EC 2.7.1.107), encoded by g.210314.CDS.4582 or g.210314.CDS.3579 or g.210314.CDS.4024 or g.210314.CDS.2304. MetaNetX MNXR94184.
- sn-Glycero-3-phosphocholine + H2O -> Choline + Glycerol 3-phosphate + H+ in the cytosol. Glycerophosphodiester Phosphodiesterase (Glycerophosphocholine) (EC 3.1.4.2, 3.1.4.46), encoded by g.210314.CDS.3835 or g.210314.CDS.2869. Rhea 16064; KEGG R01030; MetaNetX MNXR100410.
- 1,2-Dianteisoheptadecanoyl-sn-glycerol + ATP -> ADP + H+ + 1,2-dianteisoheptadecanoyl-sn-glycerol 3-phosphate (14-methyl-hexadecanoyl, anteiso-C17) in the cytosol. anteisoheptadecanoyl-Diacylglycerol kinase (EC 2.7.1.107), encoded by g.210314.CDS.3579 or g.210314.CDS.4582 or g.210314.CDS.2304 or g.210314.CDS.4024. MetaNetX MNXR28711.
- 1,2-Dianteisopentadecanoyl-sn-glycerol + ATP -> ADP + H+ + 1,2-dianteisopentadecanoyl-sn-glycerol 3-phosphate (12-methyl-tetradecanoyl, anteiso-C15) in the cytosol. anteisopentadecanoyl-Diacylglycerol kinase (EC 2.7.1.107), encoded by g.210314.CDS.3579 or g.210314.CDS.4582 or g.210314.CDS.2304 or g.210314.CDS.4024. MetaNetX MNXR28714.
- 1,2-Diisoheptadecanoyl-sn-glycerol + ATP -> ADP + H+ + 1,2-diisoheptadecanoyl-sn-glycerol 3-phosphate (15-methyl-hexadecanoyl, iso-C17) in the cytosol. isoheptadecanoyl-Diacylglycerol kinase (EC 2.7.1.107), encoded by g.210314.CDS.2304 or g.210314.CDS.4024 or g.210314.CDS.4582 or g.210314.CDS.3579. MetaNetX MNXR28710.
- 1,2-Diisohexadecanoyl-sn-glycerol + ATP -> ADP + H+ + 1,2-diisohexadecanoyl-sn-glycerol 3-phosphate (14-methyl-pentadecanoyl, iso-C16) in the cytosol. isohexadecanoyl-Diacylglycerol kinase (EC 2.7.1.107), encoded by g.210314.CDS.2304 or g.210314.CDS.4024 or g.210314.CDS.4582 or g.210314.CDS.3579. MetaNetX MNXR28715.
- 1,2-Diisopentadecanoyl-sn-glycerol + ATP -> ADP + H+ + 1,2-diisopentadecanoyl-sn-glycerol 3-phosphate (13-methyl-tetradecanoyl, iso-C15) in the cytosol. isopentadecanoyl-Diacylglycerol kinase (EC 2.7.1.107), encoded by g.210314.CDS.2304 or g.210314.CDS.4024 or g.210314.CDS.4582 or g.210314.CDS.3579. MetaNetX MNXR28713.
- 1,2-Diisotetradecanoyl-sn-glycerol + ATP -> ADP + H+ + 1,2-diisotetradecanoyl-sn-glycerol 3-phosphate (12-methyl-tridecanoyl, iso-C14) in the cytosol. isotetradecanoyl-Diacylglycerol kinase (EC 2.7.1.107), encoded by g.210314.CDS.4024 or g.210314.CDS.2304 or g.210314.CDS.4582 or g.210314.CDS.3579. MetaNetX MNXR28712.
- 2-Acyl-sn-glycero-3-phosphoethanolamine (n-C18:0) + H2O -> sn-Glycero-3-phosphoethanolamine + H+ + octadecanoate (n-C18:0) in the cytosol. Lysophospholipase L2 (2-acylglycerophosphoethanolamine, n-C18:0) (EC 3.1.1.5), encoded by g.210314.CDS.4521. MetaNetX MNXR69371.
- CTP + O-phosphonatoethanaminium(1-) + H+ -> CDP-ethanolamine(1-) + Diphosphate in the cytosol. Phosphoethanolamine Cytidyltransferase (EC 2.7.7.14), encoded by g.210314.CDS.990 or g.210314.CDS.3606. Rhea 24595; KEGG R02038; MetaNetX MNXR102498.
- H+ + phosphatidylserine (didodecanoyl, n-C12:0) -> CO2 + phosphatidylethanolamine (didodecanoyl, n-C12:0) in the cytosol. Phosphatidylserine decarboxylase (n-C12:0) (EC 4.1.1.65), encoded by g.210314.CDS.4642. MetaNetX MNXR84034.
- H2O + phosphatidylethanolamine (didodecanoyl, n-C12:0) -> 2-Acyl-sn-glycero-3-phosphoethanolamine (n-C12:0) + laurate + H+ in the cytosol. Phospholipase A1 (phosphatidylethanolamine, n-C12:0) (EC 3.1.1.32), encoded by g.210314.CDS.1570. MetaNetX MNXR94245.
- 2-Acyl-sn-glycero-3-phosphoethanolamine (n-C12:0) + H2O -> laurate + sn-Glycero-3-phosphoethanolamine + H+ in the cytosol. Lysophospholipase L2 (2-acylglycerophosphoethanolamine, n-C12:0) (EC 3.1.1.5), encoded by g.210314.CDS.4521. MetaNetX MNXR94217.
- H2O + phosphatidylethanolamine (didodecanoyl, n-C12:0) -> 1-Acyl-sn-glycero-3-phosphoethanolamine (n-C12:0) + laurate + H+ in the cytosol. Phospholipase A2 (phosphatidylethanolamine, n-C12:0) (EC 3.1.1.4), encoded by g.210314.CDS.1570. MetaNetX MNXR94256.
- 1-Acyl-sn-glycero-3-phosphoethanolamine (n-C12:0) + H2O -> laurate + sn-Glycero-3-phosphoethanolamine + H+ in the cytosol. Lysophospholipase L1 (2-acylglycerophosphoethanolamine, n-C12:0) (EC 3.1.1.5), encoded by g.210314.CDS.4521. MetaNetX MNXR94194.
- H+ + phosphatidylserine (ditetradecanoyl, n-C14:0) -> CO2 + phosphatidylethanolamine (ditetradecanoyl, n-C14:0) in the cytosol. Phosphatidylserine decarboxylase (n-C14:0) (EC 4.1.1.65), encoded by g.210314.CDS.4642. MetaNetX MNXR69802.
- H2O + phosphatidylethanolamine (ditetradecanoyl, n-C14:0) -> 2-Acyl-sn-glycero-3-phosphoethanolamine (n-C14:0) + H+ + tetradecanoate (n-C14:0) in the cytosol. Phospholipase A1 (phosphatidylethanolamine, n-C14:0) (EC 3.1.1.32), encoded by g.210314.CDS.1570. MetaNetX MNXR4313.
- 2-Acyl-sn-glycero-3-phosphoethanolamine (n-C14:0) + H2O -> sn-Glycero-3-phosphoethanolamine + H+ + tetradecanoate (n-C14:0) in the cytosol. Lysophospholipase L2 (2-acylglycerophosphoethanolamine, n-C14:0) (EC 3.1.1.5), encoded by g.210314.CDS.4521. MetaNetX MNXR3312.
- H2O + phosphatidylethanolamine (ditetradecanoyl, n-C14:0) -> 1-Acyl-sn-glycero-3-phosphoethanolamine (n-C14:0) + H+ + tetradecanoate (n-C14:0) in the cytosol. Phospholipase A2 (phosphatidylethanolamine, n-C14:0) (EC 3.1.1.4), encoded by g.210314.CDS.1570. MetaNetX MNXR4335.
- 1-Acyl-sn-glycero-3-phosphoethanolamine (n-C14:0) + H2O -> sn-Glycero-3-phosphoethanolamine + H+ + tetradecanoate (n-C14:0) in the cytosol. Lysophospholipase L1 (2-acylglycerophosphoethanolamine, n-C14:0) (EC 3.1.1.5), encoded by g.210314.CDS.4521. MetaNetX MNXR3277.
- H+ + phosphatidylserine (ditetradec-7-enoyl, n-C14:1) -> CO2 + phosphatidylethanolamine (ditetradec-7-enoyl, n-C14:1) in the cytosol. Phosphatidylserine decarboxylase (n-C14:1) (EC 4.1.1.65), encoded by g.210314.CDS.4642. MetaNetX MNXR94266.
- H2O + phosphatidylethanolamine (ditetradec-7-enoyl, n-C14:1) -> 2-Acyl-sn-glycero-3-phosphoethanolamine (n-C14:1) + H+ + tetradecenoate (n-C14:1) in the cytosol. Phospholipase A1 (phosphatidylethanolamine, n-C14:1) (EC 3.1.1.32), encoded by g.210314.CDS.1570. MetaNetX MNXR94246.
- 2-Acyl-sn-glycero-3-phosphoethanolamine (n-C14:1) + H2O -> sn-Glycero-3-phosphoethanolamine + H+ + tetradecenoate (n-C14:1) in the cytosol. Lysophospholipase L2 (2-acylglycerophosphoethanolamine, n-C14:1) (EC 3.1.1.5), encoded by g.210314.CDS.4521. MetaNetX MNXR94218.
- H2O + phosphatidylethanolamine (ditetradec-7-enoyl, n-C14:1) -> 1-Acyl-sn-glycero-3-phosphoethanolamine (n-C14:1) + H+ + tetradecenoate (n-C14:1) in the cytosol. Phospholipase A2 (phosphatidylethanolamine, n-C14:1) (EC 3.1.1.4), encoded by g.210314.CDS.1570. MetaNetX MNXR94257.
- 1-Acyl-sn-glycero-3-phosphoethanolamine (n-C14:1) + H2O -> sn-Glycero-3-phosphoethanolamine + H+ + tetradecenoate (n-C14:1) in the cytosol. Lysophospholipase L1 (2-acylglycerophosphoethanolamine, n-C14:1) (EC 3.1.1.5), encoded by g.210314.CDS.4521. MetaNetX MNXR94195.
- H+ + phosphatidylserine (dihexadecanoyl, n-C16:0) -> CO2 + phosphatidylethanolamine (dihexadecanoyl, n-C16:0) in the cytosol. Phosphatidylserine decarboxylase (n-C16:0) (EC 4.1.1.65), encoded by g.210314.CDS.4642. MetaNetX MNXR69804.
- H2O + phosphatidylethanolamine (dihexadecanoyl, n-C16:0) -> 2-Acyl-sn-glycero-3-phosphoethanolamine (n-C16:0) + H+ + Hexadecanoate (n-C16:0) in the cytosol. Phospholipase A1 (phosphatidylethanolamine, n-C16:0) (EC 3.1.1.32), encoded by g.210314.CDS.1570. MetaNetX MNXR69731.
- 2-Acyl-sn-glycero-3-phosphoethanolamine (n-C16:0) + H2O -> sn-Glycero-3-phosphoethanolamine + H+ + Hexadecanoate (n-C16:0) in the cytosol. Lysophospholipase L2 (2-acylglycerophosphoethanolamine, n-C16:0) (EC 3.1.1.5), encoded by g.210314.CDS.4521. MetaNetX MNXR69370.
- H2O + phosphatidylethanolamine (dihexadecanoyl, n-C16:0) -> 1-Acyl-sn-glycero-3-phosphoethanolamine (n-C16:0) + H+ + Hexadecanoate (n-C16:0) in the cytosol. Phospholipase A2 (phosphatidylethanolamine, n-C16:0) (EC 3.1.1.4), encoded by g.210314.CDS.1570. MetaNetX MNXR94258.
- 1-Acyl-sn-glycero-3-phosphoethanolamine (n-C16:0) + H2O -> sn-Glycero-3-phosphoethanolamine + H+ + Hexadecanoate (n-C16:0) in the cytosol. Lysophospholipase L1 (2-acylglycerophosphoethanolamine, n-C16:0) (EC 3.1.1.5), encoded by g.210314.CDS.4521. MetaNetX MNXR3279.
- H+ + phosphatidylserine (dihexadec-9-enoyl, n-C16:1) -> CO2 + phosphatidylethanolamine (dihexadec-9enoyl, n-C16:1) in the cytosol. Phosphatidylserine decarboxylase (n-C16:1) (EC 4.1.1.65), encoded by g.210314.CDS.4642. MetaNetX MNXR84036.
- H2O + phosphatidylethanolamine (dihexadec-9enoyl, n-C16:1) -> 2-Acyl-sn-glycero-3-phosphoethanolamine (n-C16:1) + H+ + Hexadecenoate (n-C16:1) in the cytosol. Phospholipase A1 (phosphatidylethanolamine, n-C16:1) (EC 3.1.1.32), encoded by g.210314.CDS.1570. MetaNetX MNXR94247.
- 2-Acyl-sn-glycero-3-phosphoethanolamine (n-C16:1) + H2O -> sn-Glycero-3-phosphoethanolamine + H+ + Hexadecenoate (n-C16:1) in the cytosol. Lysophospholipase L2 (2-acylglycerophosphoethanolamine, n-C16:1) (EC 3.1.1.5), encoded by g.210314.CDS.4521. MetaNetX MNXR94219.
- H2O + phosphatidylethanolamine (dihexadec-9enoyl, n-C16:1) -> 1-Acyl-sn-glycero-3-phosphoethanolamine (n-C16:1) + H+ + Hexadecenoate (n-C16:1) in the cytosol. Phospholipase A2 (phosphatidylethanolamine, n-C16:1) (EC 3.1.1.4), encoded by g.210314.CDS.1570. MetaNetX MNXR94259.
- 1-Acyl-sn-glycero-3-phosphoethanolamine (n-C16:1) + H2O -> sn-Glycero-3-phosphoethanolamine + H+ + Hexadecenoate (n-C16:1) in the cytosol. Lysophospholipase L1 (2-acylglycerophosphoethanolamine, n-C16:1) (EC 3.1.1.5), encoded by g.210314.CDS.4521. MetaNetX MNXR94196.
- H+ + phosphatidylserine (dioctadec-11-enoyl, n-C18:1) -> CO2 + phosphatidylethanolamine (dioctadec-11-enoyl, n-C18:1) in the cytosol. Phosphatidylserine decarboxylase (n-C18:1) (EC 4.1.1.65), encoded by g.210314.CDS.4642. MetaNetX MNXR69807.
- H2O + phosphatidylethanolamine (dioctadec-11-enoyl, n-C18:1) -> 2-Acyl-sn-glycero-3-phosphoethanolamine (n-C18:1) + H+ + octadecenoate (n-C18:1) in the cytosol. Phospholipase A1 (phosphatidylethanolamine, n-C18:1) (EC 3.1.1.32), encoded by g.210314.CDS.1570. MetaNetX MNXR94248.
- 2-Acyl-sn-glycero-3-phosphoethanolamine (n-C18:1) + H2O -> sn-Glycero-3-phosphoethanolamine + H+ + octadecenoate (n-C18:1) in the cytosol. Lysophospholipase L2 (2-acylglycerophosphoethanolamine, n-C18:1) (EC 3.1.1.5), encoded by g.210314.CDS.4521. MetaNetX MNXR94220.
- H2O + phosphatidylethanolamine (dioctadec-11-enoyl, n-C18:1) -> 1-Acyl-sn-glycero-3-phosphoethanolamine (n-C18:1) + H+ + octadecenoate (n-C18:1) in the cytosol. Phospholipase A2 (phosphatidylethanolamine, n-C18:1) (EC 3.1.1.4), encoded by g.210314.CDS.1570. MetaNetX MNXR80406.
- 1-Acyl-sn-glycero-3-phosphoethanolamine (n-C18:1) + H2O -> sn-Glycero-3-phosphoethanolamine + H+ + octadecenoate (n-C18:1) in the cytosol. Lysophospholipase L1 (2-acylglycerophosphoethanolamine, n-C18:1) (EC 3.1.1.5), encoded by g.210314.CDS.4521. MetaNetX MNXR80383.
- H+ + Phosphatidylserine (12-methyl-tetradecanoyl, anteiso-C15) -> CO2 + Phosphatidylethanolamine (12-methyl-tetradecanoyl, anteiso-C15) in the cytosol. anteisopentadecanoyl-phosphatidylserine decarboxylase (EC 4.1.1.65), encoded by g.210314.CDS.4642. MetaNetX MNXR28693.
- H+ + Phosphatidylserine (12-methyl-tridecanoyl, iso-C14) -> CO2 + Phosphatidylethanolamine (12-methyl-tridecanoyl, iso-C14) in the cytosol. isotetradecanoyl-phosphatidylserine decarboxylase (EC 4.1.1.65), encoded by g.210314.CDS.4642. MetaNetX MNXR28691.
- H+ + Phosphatidylserine (13-methyl-tetradecanoyl, iso-C15) -> CO2 + Phosphatidylethanolamine (13-methyl-tetradecanoyl, iso-C15) in the cytosol. isopentadecanoyl-phosphatidylserine decarboxylase (EC 4.1.1.65), encoded by g.210314.CDS.4642. MetaNetX MNXR28692.
- H+ + Phosphatidylserine (14-methyl-pentadecanoyl, iso-C16) -> CO2 + Phosphatidylethanolamine (14-methyl-pentadecanoyl, iso-C16) in the cytosol. isohexadecanoyl-phosphatidylserine decarboxylase (EC 4.1.1.65), encoded by g.210314.CDS.4642. MetaNetX MNXR28694.